Methylglyoxal degradation in Anncaliia algerae PRA339

Class: Secondary metabolite metabolism. Proteins placed by automatic annotation (unreviewed entries).

Sub-pathway: (R)-lactate from methylglyoxal
Step 2 of 2: hydroxyacylglutathione hydrolase (EC 3.1.2.6). Genes: H312_02466 (A0A059EZH7)
  an S-(2-hydroxyacyl)glutathione + H2O = a 2-hydroxy carboxylate + glutathione + H(+) [RHEA:21864]
